Ubiquinone biosynthesis in Ustilaginoidea virens

Class: Cofactor biosynthesis. Proteins placed by automatic annotation (unreviewed entries).

Member: 2-methoxy-6-polyprenyl-1,4-benzoquinol methylase (EC 2.1.1.201). Genes: COQ5 (UV8b_00661, A0A1B5KRH3)
  a 2-methoxy-6-(all-trans-polyprenyl)benzene-1,4-diol + S-adenosyl-L-methionine = a 5-methoxy-2-methyl-3-(all-trans-polyprenyl)benzene-1,4-diol + S-adenosyl-L-homocysteine + H(+) [RHEA:28286]
Member: 3-demethylubiquinol 3-O-methyltransferase (EC 2.1.1.64); polyprenyldihydroxybenzoate methyltransferase (EC 2.1.1.114). Genes: COQ3 (UV8b_00498, A0A8E5HJ68)
  a 3-demethylubiquinol + S-adenosyl-L-methionine = a ubiquinol + S-adenosyl-L-homocysteine + H(+) [RHEA:44380]
  a 3-demethylubiquinone + S-adenosyl-L-methionine = a ubiquinone + S-adenosyl-L-homocysteine [RHEA:81215]
  a 3,4-dihydroxy-5-(all-trans-polyprenyl)benzoate + S-adenosyl-L-methionine = a 4-hydroxy-3-methoxy-5-(all-trans-polyprenyl)benzoate + S-adenosyl-L-homocysteine + H(+) [RHEA:44452]
Member: 4-hydroxybenzoate polyprenyltransferase (EC 2.5.1.39). Genes: UV8b_07437 (A0A8E5MKU1)
  an all-trans-polyprenyl diphosphate + 4-hydroxybenzoate = a 4-hydroxy-3-(all-trans-polyprenyl)benzoate + diphosphate [RHEA:44504]
Member: 3-demethoxyubiquinol 3-hydroxylase (EC 1.14.99.60). Genes: COQ7 (UV8b_04605, A0A063C471)
  a 5-methoxy-2-methyl-3-(all-trans-polyprenyl)benzene-1,4-diol + AH2 + O2 = a 3-demethylubiquinol + A + H2O [RHEA:50908]
Member: 4-hydroxy-3-methoxy-5-polyprenylbenzoate decarboxylase (EC 4.1.1.130). Genes: COQ4 (UV8b_04100, A0A063C8B1)
  a 4-hydroxy-3-methoxy-5-(all-trans-polyprenyl)benzoate + H(+) = a 2-methoxy-6-(all-trans-polyprenyl)phenol + CO2 [RHEA:81179]
Member: 2-methoxy-6-polyprenylphenol 4-hydroxylase (EC 1.14.15.46); 4-hydroxy-3-polyprenylbenzoate 5-hydroxylase (EC 1.14.15.45). Genes: COQ6 (UV8b_02056, A0A8E5HLR8)
  a 2-methoxy-6-(all-trans-polyprenyl)phenol + 2 reduced [2Fe-2S]-[ferredoxin] + O2 + 2 H(+) = a 2-methoxy-6-(all-trans-polyprenyl)benzene-1,4-diol + 2 oxidized [2Fe-2S]-[ferredoxin] + H2O [RHEA:81183]
  a 4-hydroxy-3-(all-trans-polyprenyl)benzoate + 2 reduced [2Fe-2S]-[ferredoxin] + O2 + 2 H(+) = a 3,4-dihydroxy-5-(all-trans-polyprenyl)benzoate + 2 oxidized [2Fe-2S]-[ferredoxin] + H2O [RHEA:81195]
Other members. Genes: UV8b_03054 (A0A8E5MFU8)
